Fatty acid synthesis in Stenotrophomonas maltophilia Ab55555
Subsystem of AGORA2 Stenotrophomonas maltophilia Ab55555, a genome-scale metabolic model of Stenotrophomonas maltophilia Ab55555, version 2.01. It holds 111 reactions and 24 genes.

- H+ + Malonyl-[acyl-carrier protein] + Octanoyl-ACP (n-C8:0ACP) => 3-Oxodecanoyl-[acyl-carrier protein] + acyl carrier protein + CO2 in the cytosol. 3-oxoacyl-[acyl-carrier-protein] synthase (n-C10:0) (EC 2.3.1.41), encoded by (A1OC_RS17325 and A1OC_RS17300) or A1OC_RS19445. MetaNetX MNXR81380.
- 3-Oxodecanoyl-[acyl-carrier protein] + H+ + NADPH <=> (R)-3-Hydroxydecanoyl-[acyl-carrier protein] + NADP+ in the cytosol. 3-oxoacyl-[acyl-carrier-protein] reductase (n-C10:0) (EC 1.1.1.100), encoded by A1OC_RS17310 or A1OC_RS10365. MetaNetX MNXR68183.
- acyl carrier protein + ATP + laurate => AMP + Dodecanoyl-ACP (n-C12:0ACP) + Diphosphate in the cytosol. acyl-[acyl-carrier-protein] synthetase  (n-C12:0) (EC 6.2.1.20), no gene assigned. MetaNetX MNXR54932.
- Dodecanoyl-ACP (n-C12:0ACP) + H+ + Malonyl-[acyl-carrier protein] => 3-Oxotetradecanoyl-[acyl-carrier protein] + acyl carrier protein + CO2 in the cytosol. 3-oxoacyl-[acyl-carrier-protein] synthase (n-C14:0) (EC 2.3.1.41), encoded by (A1OC_RS17300 and A1OC_RS17325) or A1OC_RS19445. MetaNetX MNXR81382.
- 3-Oxotetradecanoyl-[acyl-carrier protein] + H+ + NADPH <=> (R)-3-Hydroxytetradecanoyl-[acyl-carrier protein] + NADP+ in the cytosol. 3-oxoacyl-[acyl-carrier-protein] reductase (n-C14:0) (EC 1.1.1.100), encoded by A1OC_RS17310 or A1OC_RS10365. MetaNetX MNXR68185.
- 10-methyl-undecanoyl-ACP + H+ + Malonyl-[acyl-carrier protein] => 12-methyl-3-oxo-tridecanoyl-ACP + acyl carrier protein + CO2 in the cytosol. 10-methyl-undecanoyl-ACPmalonyl-[acyl-carrier-protein] C-acyltransferase (decarboxylating) (EC 2.3.1.41), encoded by A1OC_RS17325 and A1OC_RS17300. MetaNetX MNXR47572.
- 12-methyl-3-oxo-tridecanoyl-ACP + H+ + NADPH <=> 12-methyl-3-hydroxy-tridecanoyl-ACP + NADP+ in the cytosol. 12-methyl-3-oxo-tridecanoyl-ACPNADP+ oxidoreductase (EC 1.1.1.100), encoded by A1OC_RS10365 or A1OC_RS17310. MetaNetX MNXR27700.
- Decanoyl-ACP (n-C10:0ACP) + H+ + Malonyl-[acyl-carrier protein] => 3-Oxododecanoyl-[acyl-carrier protein] + acyl carrier protein + CO2 in the cytosol. 3-oxoacyl-[acyl-carrier-protein] synthase (n-C12:0) (EC 2.3.1.41), encoded by (A1OC_RS17300 and A1OC_RS17325) or A1OC_RS19445. MetaNetX MNXR81381.
- 3-Oxododecanoyl-[acyl-carrier protein] + H+ + NADPH <=> (R)-3-Hydroxydodecanoyl-[acyl-carrier protein] + NADP+ in the cytosol. 3-oxoacyl-[acyl-carrier-protein] reductase (n-C12:0) (EC 1.1.1.100), encoded by A1OC_RS10365 or A1OC_RS17310. MetaNetX MNXR68184.
- 12-methyl-tridecanoyl-ACP + H+ + Malonyl-[acyl-carrier protein] => 14-methyl-3-oxo-pentadecanoyl-ACP + acyl carrier protein + CO2 in the cytosol. 12-methyl-tridecanoyl-ACPmalonyl-[acyl-carrier-protein] C-acyltransferase (decarboxylating) (EC 2.3.1.41), encoded by A1OC_RS17325 and A1OC_RS17300. MetaNetX MNXR47573.
- 14-methyl-3-oxo-pentadecanoyl-ACP + H+ + NADPH <=> 14-methyl-3-hydroxy-pentadecanoyl-ACP + NADP+ in the cytosol. 14-methyl-3-oxo-pentadecanoyl-ACPNADP+ oxidoreductase (EC 1.1.1.100), encoded by A1OC_RS10365 or A1OC_RS17310. MetaNetX MNXR27704.
- H+ + Malonyl-[acyl-carrier protein] + Myristoyl-ACP (n-C14:0ACP) => 3-Oxohexadecanoyl-[acyl-carrier protein] + acyl carrier protein + CO2 in the cytosol. 3-oxoacyl-[acyl-carrier-protein] synthase (n-C16:0) (EC 2.3.1.41), encoded by (A1OC_RS17300 and A1OC_RS17325) or A1OC_RS19445. MetaNetX MNXR81383.
- 3-Oxohexadecanoyl-[acyl-carrier protein] + H+ + NADPH <=> R-3-hydroxypalmitoyl-[acyl-carrier protein] + NADP+ in the cytosol. 3-oxoacyl-[acyl-carrier-protein] reductase (n-C16:0) (EC 1.1.1.100), encoded by A1OC_RS17310 or A1OC_RS10365. MetaNetX MNXR68186.
- H+ + Malonyl-[acyl-carrier protein] + Palmitoyl-ACP (n-C16:0ACP) => 3-Oxooctadecanoyl-[acyl-carrier protein] + acyl carrier protein + CO2 in the cytosol. 3-oxoacyl-[acyl-carrier-protein] synthase (n-C18:0) (EC 2.3.1.41), encoded by A1OC_RS17325 and A1OC_RS17300. MetaNetX MNXR79893.
- 3-Oxooctadecanoyl-[acyl-carrier protein] + H+ + NADPH <=> (R)-3-Hydroxyoctadecanoyl-[acyl-carrier protein] + NADP+ in the cytosol. 3-oxoacyl-[acyl-carrier-protein] reductase (n-C18:0) (EC 1.1.1.100), encoded by A1OC_RS17310 or A1OC_RS10365. MetaNetX MNXR27735.
- 2-methylpropionyl-ACP,isobutyryl-ACP + H+ + Malonyl-[acyl-carrier protein] => 4-methyl-3-oxo-pentanoyl-ACP + acyl carrier protein + CO2 in the cytosol. 2-methylpropionyl-ACPmalonyl-[acyl-carrier-protein] C-acyltransferase (decarboxylating) (EC 2.3.1.41), encoded by A1OC_RS17300 and A1OC_RS17325. MetaNetX MNXR47568.
- 4-methyl-3-oxo-pentanoyl-ACP + H+ + NADPH <=> 4-methyl-3-hydroxy-pentanoyl-ACP + NADP+ in the cytosol. 4-methyl-3-oxo-pentanoyl-ACPNADP+ oxidoreductase (EC 1.1.1.100), encoded by A1OC_RS10365 or A1OC_RS17310. MetaNetX MNXR27684.
- 3-methylbutanoyl-ACP,isovaleryl-ACP + H+ + Malonyl-[acyl-carrier protein] => 5-methyl-3-oxo-hexanoyl-ACP + acyl carrier protein + CO2 in the cytosol. 3-methylbutanoyl-ACPmalonyl-[acyl-carrier-protein] C-acyltransferase (decarboxylating) (EC 2.3.1.41), encoded by A1OC_RS17325 and A1OC_RS17300. MetaNetX MNXR47561.
- 5-methyl-3-oxo-hexanoyl-ACP + H+ + NADPH <=> 5-methyl-3-hydroxy-hexanoyl-ACP + NADP+ in the cytosol. 5-methyl-3-oxo-hexanoyl-ACPNADP+ oxidoreductase (EC 1.1.1.100), encoded by A1OC_RS17310 or A1OC_RS10365. MetaNetX MNXR27659.
- 5-methyl-3-hydroxy-hexanoyl-ACP => 5-methyl-trans-hex-2-enoyl-ACP + H2O in the cytosol. 5-methyl-3-hydroxy-hexanoyl-ACP hydro-lyase (EC 4.2.1.59), no gene assigned. MetaNetX MNXR27660.
- 5-methyl-trans-hex-2-enoyl-ACP + H+ + NADPH => 5-methyl-hexanoyl-ACP + NADP+ in the cytosol. 5mthex2eACP[c][e]:nad[c]P+ oxidoreductase (A-specific) (EC 1.3.1.10), no gene assigned. MetaNetX MNXR27661.
- 5-methyl-hexanoyl-ACP + H+ + Malonyl-[acyl-carrier protein] => 7-methyl-3-oxo-octanoyl-ACP + acyl carrier protein + CO2 in the cytosol. 5-methyl-hexanoyl-ACPmalonyl-[acyl-carrier-protein] C-acyltransferase (decarboxylating) (EC 2.3.1.41), encoded by A1OC_RS17300 and A1OC_RS17325. MetaNetX MNXR47562.
- 7-methyl-3-oxo-octanoyl-ACP + H+ + NADPH <=> 7-methyl-3-hydroxy-octanoyl-ACP + NADP+ in the cytosol. 7-methyl-3-oxo-octanoyl-ACPNADP+ oxidoreductase (EC 1.1.1.100), encoded by A1OC_RS10365 or A1OC_RS17310. MetaNetX MNXR27663.
- 7-methyl-3-hydroxy-octanoyl-ACP => 7-methyl-trans-oct-2-enoyl-ACP + H2O in the cytosol. 7-methyl-3-hydroxy-octanoyl-ACP hydro-lyase (EC 4.2.1.59), no gene assigned. MetaNetX MNXR27664.
- 7-methyl-trans-oct-2-enoyl-ACP + H+ + NADPH => 7-methyl-octanoyl-ACP + NADP+ in the cytosol. 7mtoct2eACP[c][e]:nad[c]P+ oxidoreductase (A-specific) (EC 1.3.1.10), no gene assigned. MetaNetX MNXR27665.
- 7-methyl-octanoyl-ACP + H+ + Malonyl-[acyl-carrier protein] => 9-methyl-3-oxo-decanoyl-ACP + acyl carrier protein + CO2 in the cytosol. 7-methyl-octanoyl-ACPmalonyl-[acyl-carrier-protein] C-acyltransferase (decarboxylating) (EC 2.3.1.41), encoded by A1OC_RS17300 and A1OC_RS17325. MetaNetX MNXR47563.
- 9-methyl-3-oxo-decanoyl-ACP + H+ + NADPH <=> 9-methyl-3-hydroxy-decanoyl-ACP + NADP+ in the cytosol. 9-methyl-3-oxo-decanoyl-ACPNADP+ oxidoreductase (EC 1.1.1.100), encoded by A1OC_RS17310 or A1OC_RS10365. MetaNetX MNXR27667.
- 9-methyl-3-hydroxy-decanoyl-ACP => 9-methyl-trans-dec-2-enoyl-ACP + H2O in the cytosol. 9-methyl-3-hydroxy-decanoyl-ACP hydro-lyase (EC 4.2.1.59), no gene assigned. MetaNetX MNXR27668.
- 9-methyl-trans-dec-2-enoyl-ACP + H+ + NADH => 9-methyl-decanoyl-ACP + NAD+ in the cytosol. 9-methyl-trans-dec-2-enoyl-ACPNAD+ oxidoreductase (A-specific) (EC 1.3.1.9), no gene assigned. MetaNetX MNXR27715.
- 9-methyl-decanoyl-ACP + H+ + Malonyl-[acyl-carrier protein] => 11-methyl-3-oxo-dodecanoyl-ACP + acyl carrier protein + CO2 in the cytosol. 9-methyl-decanoyl-ACPmalonyl-[acyl-carrier-protein] C-acyltransferase (decarboxylating) (EC 2.3.1.41), encoded by A1OC_RS17300 and A1OC_RS17325. MetaNetX MNXR47564.
- 11-methyl-3-oxo-dodecanoyl-ACP + H+ + NADPH <=> 11-methyl-3-hydroxy-dodecanoyl-ACP + NADP+ in the cytosol. 11-methyl-3-oxo-dodecanoyl-ACPNADP+ oxidoreductase (EC 1.1.1.100), encoded by A1OC_RS10365 or A1OC_RS17310. MetaNetX MNXR27671.
- 11-methyl-3-hydroxy-dodecanoyl-ACP => 11-methyl-trans-dodec-2-enoyl-ACP + H2O in the cytosol. 11-methyl-3-hydroxy-dodecanoyl-ACP hydro-lyase (EC 4.2.1.59), no gene assigned. MetaNetX MNXR27672.
- 11-methyl-trans-dodec-2-enoyl-ACP + H+ + NADH => 11-methyl-dodecanoyl-ACP + NAD+ in the cytosol. 11-methyl-trans-dodec-2-enoyl-ACPNAD+ oxidoreductase (A-specific) (EC 1.3.1.9), no gene assigned. MetaNetX MNXR27716.
- 11-methyl-dodecanoyl-ACP + H+ + Malonyl-[acyl-carrier protein] => 13-methyl-3-oxo-tetra-decanoyl-ACP + acyl carrier protein + CO2 in the cytosol. 11-methyl-dodecanoyl-ACPmalonyl-[acyl-carrier-protein] C-acyltransferase (decarboxylating) (EC 2.3.1.41), encoded by A1OC_RS17325 and A1OC_RS17300. MetaNetX MNXR47565.
- 13-methyl-3-oxo-tetra-decanoyl-ACP + H+ + NADPH <=> 13-methyl-3-hydroxy-tetra-decanoyl-ACP + NADP+ in the cytosol. 13-methyl-3-oxo-tetra-decanoyl-ACPNADP+ oxidoreductase (EC 1.1.1.100), encoded by A1OC_RS10365 or A1OC_RS17310. MetaNetX MNXR27675.
- 13-methyl-3-hydroxy-tetra-decanoyl-ACP => 13-methyl-trans-tetra-dec-2-enoyl-ACP + H2O in the cytosol. 13-methyl-3-hydroxy-tetra-decanoyl-ACP hydro-lyase (EC 4.2.1.59), no gene assigned. MetaNetX MNXR27676.
- 13-methyl-trans-tetra-dec-2-enoyl-ACP + H+ + NADH => 13-methyl-tetra-decanoyl-ACP + NAD+ in the cytosol. 13-methyl-trans-tetra-dec-2-enoyl-ACPNAD+ oxidoreductase (A-specific) (EC 1.3.1.9), no gene assigned. MetaNetX MNXR27717.
- 13-methyl-tetra-decanoyl-ACP + H+ + Malonyl-[acyl-carrier protein] => 15-methyl-3-oxo-hexa-decanoyl-ACP + acyl carrier protein + CO2 in the cytosol. 13-methyl-tetra-decanoyl-ACPmalonyl-[acyl-carrier-protein] C-acyltransferase (decarboxylating) (EC 2.3.1.41), encoded by A1OC_RS17300 and A1OC_RS17325. MetaNetX MNXR47566.
- 15-methyl-3-oxo-hexa-decanoyl-ACP + H+ + NADPH <=> 15-methyl-3-hydroxy-hexa-decanoyl-ACP + NADP+ in the cytosol. 15-methyl-3-oxo-hexa-decanoyl-ACPNADP+ oxidoreductase (EC 1.1.1.100), encoded by A1OC_RS10365 or A1OC_RS17310. MetaNetX MNXR27679.
- 15-methyl-3-hydroxy-hexa-decanoyl-ACP => 15-methyl-trans-hexa-dec-2-enoyl-ACP + H2O in the cytosol. 15-methyl-3-hydroxy-hexa-decanoyl-ACP hydro-lyase (EC 4.2.1.59), no gene assigned. MetaNetX MNXR27680.
- 15-methyl-trans-hexa-dec-2-enoyl-ACP + H+ + NADH => 15-methyl-hexa-decanoyl-ACP + NAD+ in the cytosol. 15-methyl-trans-hexa-dec-2-enoyl-ACPNAD+ oxidoreductase (A-specific) (EC 1.3.1.9), no gene assigned. MetaNetX MNXR27718.
- 2-methylbutanoyl-ACP,2-methylbutyryl-ACP + H+ + Malonyl-[acyl-carrier protein] => 4-methyl-3-oxo-hexanoyl-ACP + acyl carrier protein + CO2 in the cytosol. 4-methyl-3-oxo-hexanoyl-ACPmalonyl-[acyl-carrier-protein] C-acyltransferase (decarboxylating) (EC 2.3.1.41), encoded by A1OC_RS17300 and A1OC_RS17325. MetaNetX MNXR47554.
- 4-methyl-3-oxo-hexanoyl-ACP + H+ + NADPH <=> 4-methyl-3-hydroxy-hexanoyl-ACP + NADP+ in the cytosol. 4-methyl-3-oxo-hexanoyl-ACPNADP+ oxidoreductase (EC 1.1.1.100), encoded by A1OC_RS17310 or A1OC_RS10365. MetaNetX MNXR27634.
- 4-methyl-3-hydroxy-hexanoyl-ACP => 4-methyl-trans-hex-2-enoyl-ACP + H2O in the cytosol. 4-methyl-3-hydroxy-hexanoyl-ACP hydro-lyase (EC 4.2.1.59), no gene assigned. MetaNetX MNXR27635.
- 4-methyl-trans-hex-2-enoyl-ACP + H+ + NADPH => 4-methyl-hexanoyl-ACP + NADP+ in the cytosol. 4mthex2eACP[c][e]:nad[c]P+ oxidoreductase (A-specific) (EC 1.3.1.10), no gene assigned. MetaNetX MNXR27636.
- 4-methyl-hexanoyl-ACP + H+ + Malonyl-[acyl-carrier protein] => 6-methyl-3-oxo-octanoyl-ACP + acyl carrier protein + CO2 in the cytosol. 4-methyl-hexanoyl-ACPmalonyl-[acyl-carrier-protein] C-acyltransferase (decarboxylating) (EC 2.3.1.41), encoded by A1OC_RS17300 and A1OC_RS17325. MetaNetX MNXR47555.
- 6-methyl-3-oxo-octanoyl-ACP + H+ + NADPH <=> 6-methyl-3-hydroxy-octanoyl-ACP + NADP+ in the cytosol. 6-methyl-3-oxo-octanoyl-ACPNADP+ oxidoreductase (EC 1.1.1.100), encoded by A1OC_RS17310 or A1OC_RS10365. MetaNetX MNXR27638.
- 6-methyl-3-hydroxy-octanoyl-ACP => 6-methyl-trans-oct-2-enoyl-ACP + H2O in the cytosol. 6-methyl-3-hydroxy-octanoyl-ACP hydro-lyase (EC 4.2.1.59), no gene assigned. MetaNetX MNXR27639.
- 6-methyl-trans-oct-2-enoyl-ACP + H+ + NADH => 6-methyl-octanoyl-ACP + NAD+ in the cytosol. 6-methyl-trans-oct-2-enoyl-ACPNAD+ oxidoreductase (A-specific) (EC 1.3.1.9), no gene assigned. MetaNetX MNXR27708.
- 6-methyl-octanoyl-ACP + H+ + Malonyl-[acyl-carrier protein] => 8-methyl-3-oxo-decanoyl-ACP + acyl carrier protein + CO2 in the cytosol. 6-methyl-octanoyl-ACPmalonyl-[acyl-carrier-protein] C-acyltransferase (decarboxylating) (EC 2.3.1.41), encoded by A1OC_RS17325 and A1OC_RS17300. MetaNetX MNXR47556.
- 8-methyl-3-oxo-decanoyl-ACP + H+ + NADPH <=> 8-methyl-3-hydroxy-decanoyl-ACP + NADP+ in the cytosol. 8-methyl-3-oxo-decanoyl-ACPNADP+ oxidoreductase (EC 1.1.1.100), encoded by A1OC_RS17310 or A1OC_RS10365. MetaNetX MNXR27642.
- 8-methyl-3-hydroxy-decanoyl-ACP => 8-methyl-trans-dec-2-enoyl-ACP + H2O in the cytosol. 8-methyl-3-hydroxy-decanoyl-ACP hydro-lyase (EC 4.2.1.59), no gene assigned. MetaNetX MNXR27643.
- 8-methyl-trans-dec-2-enoyl-ACP + H+ + NADH => 8-methyl-decanoyl-ACP + NAD+ in the cytosol. 8-methyl-trans-dec-2-enoyl-ACPNAD+ oxidoreductase (A-specific) (EC 1.3.1.9), no gene assigned. MetaNetX MNXR27709.
- 8-methyl-decanoyl-ACP + H+ + Malonyl-[acyl-carrier protein] => 10-methyl-3-oxo-dodecanoyl-ACP + acyl carrier protein + CO2 in the cytosol. 8-methyl-decanoyl-ACPmalonyl-[acyl-carrier-protein] C-acyltransferase (decarboxylating) (EC 2.3.1.41), encoded by A1OC_RS17300 and A1OC_RS17325. MetaNetX MNXR47557.
- 10-methyl-3-oxo-dodecanoyl-ACP + H+ + NADPH <=> 10-methyl-3-hydroxy-dodecanoyl-ACP + NADP+ in the cytosol. 10-methyl-3-oxo-dodecanoyl-ACPNADP+ oxidoreductase (EC 1.1.1.100), encoded by A1OC_RS10365 or A1OC_RS17310. MetaNetX MNXR27646.
- 10-methyl-3-hydroxy-dodecanoyl-ACP => 10-methyl-trans-dodec-2-enoyl-ACP + H2O in the cytosol. 10-methyl-3-hydroxy-dodecanoyl-ACP hydro-lyase (EC 4.2.1.59), no gene assigned. MetaNetX MNXR27647.
- 10-methyl-trans-dodec-2-enoyl-ACP + H+ + NADPH => 10-methyl-dodecanoyl-ACP + NADP+ in the cytosol. 10mtddec2eACP[c][e]:nad[c]P+ oxidoreductase (A-specific) (EC 1.3.1.10), no gene assigned. MetaNetX MNXR27648.
- 10-methyl-dodecanoyl-ACP + H+ + Malonyl-[acyl-carrier protein] => 12-methyl-3-oxo-tetra-decanoyl-ACP + acyl carrier protein + CO2 in the cytosol. 10-methyl-dodecanoyl-ACPmalonyl-[acyl-carrier-protein] C-acyltransferase (decarboxylating) (EC 2.3.1.41), encoded by A1OC_RS17325 and A1OC_RS17300. MetaNetX MNXR47558.
- 12-methyl-3-oxo-tetra-decanoyl-ACP + H+ + NADPH <=> 12-methyl-3-hydroxy-tetra-decanoyl-ACP + NADP+ in the cytosol. 12-methyl-3-oxo-tetra-decanoyl-ACPNADP+ oxidoreductase (EC 1.1.1.100), encoded by A1OC_RS10365 or A1OC_RS17310. MetaNetX MNXR27650.
- 12-methyl-3-hydroxy-tetra-decanoyl-ACP => 12-methyl-trans-tetra-dec-2-enoyl-ACP + H2O in the cytosol. 12-methyl-3-hydroxy-tetra-decanoyl-ACP hydro-lyase (EC 4.2.1.59), no gene assigned. MetaNetX MNXR27651.
- 12-methyl-trans-tetra-dec-2-enoyl-ACP + H+ + NADH => 12-methyl-tetra-decanoyl-ACP + NAD+ in the cytosol. 12-methyl-trans-tetra-dec-2-enoyl-ACPNAD+ oxidoreductase (A-specific) (EC 1.3.1.9), no gene assigned. MetaNetX MNXR27711.
- 12-methyl-tetra-decanoyl-ACP + H+ + Malonyl-[acyl-carrier protein] => 14-methyl-3-oxo-hexa-decanoyl-ACP + acyl carrier protein + CO2 in the cytosol. 12-methyl-tetra-decanoyl-ACPmalonyl-[acyl-carrier-protein] C-acyltransferase (decarboxylating) (EC 2.3.1.41), encoded by A1OC_RS17325 and A1OC_RS17300. MetaNetX MNXR47559.
- 14-methyl-3-oxo-hexa-decanoyl-ACP + H+ + NADPH <=> 14-methyl-3-hydroxy-hexa-decanoyl-ACP + NADP+ in the cytosol. 14-methyl-3-oxo-hexa-decanoyl-ACPNADP+ oxidoreductase (EC 1.1.1.100), encoded by A1OC_RS10365 or A1OC_RS17310. MetaNetX MNXR27654.
- 14-methyl-3-hydroxy-hexa-decanoyl-ACP => 14-methyl-trans-hexa-dec-2-enoyl-ACP + H2O in the cytosol. 14-methyl-3-hydroxy-hexa-decanoyl-ACP hydro-lyase (EC 4.2.1.59), no gene assigned. MetaNetX MNXR27655.
- 14-methyl-trans-hexa-dec-2-enoyl-ACP + H+ + NADPH => 14-methyl-hexa-decanoyl-ACP + NADP+ in the cytosol. 14mtpalm2eACP[c][e]:nad[c]P+ oxidoreductase (A-specific) (EC 1.3.1.10), no gene assigned. MetaNetX MNXR27656.
- 4-methyl-pentanoyl-ACP + H+ + Malonyl-[acyl-carrier protein] => 6-methyl-3-oxo-heptanoyl-ACP + acyl carrier protein + CO2 in the cytosol. 4-methyl-pentanoyl-ACPmalonyl-[acyl-carrier-protein] C-acyltransferase (decarboxylating) (EC 2.3.1.41), encoded by A1OC_RS17300 and A1OC_RS17325. MetaNetX MNXR47569.
- 6-methyl-3-oxo-heptanoyl-ACP + H+ + NADPH <=> 6-methyl-3-hydroxy-heptanoyl-ACP + NADP+ in the cytosol. 6-methyl-3-oxo-heptanoyl-ACPNADP+ oxidoreductase (EC 1.1.1.100), encoded by A1OC_RS17310 or A1OC_RS10365. MetaNetX MNXR27688.
- Butyryl-ACP (n-C4:0ACP) + H+ + Malonyl-[acyl-carrier protein] => 3-Oxohexanoyl-[acyl-carrier protein] + acyl carrier protein + CO2 in the cytosol. 3-oxoacyl-[acyl-carrier-protein] synthase (n-C6:0) (EC 2.3.1.41), encoded by (A1OC_RS17325 and A1OC_RS17300) or A1OC_RS19445. MetaNetX MNXR81385.
- 3-Oxohexanoyl-[acyl-carrier protein] + H+ + NADPH <=> (R)-3-Hydroxyhexanoyl-[acyl-carrier protein] + NADP+ in the cytosol. 3-oxoacyl-[acyl-carrier-protein] reductase (n-C6:0) (EC 1.1.1.100), encoded by A1OC_RS17310 or A1OC_RS10365. MetaNetX MNXR68190.
- 6-methyl-heptanoyl-ACP + H+ + Malonyl-[acyl-carrier protein] => 8-methyl-3-oxo-nonanoyl-ACP + acyl carrier protein + CO2 in the cytosol. 6-methyl-heptanoyl-ACPmalonyl-[acyl-carrier-protein] C-acyltransferase (decarboxylating) (EC 2.3.1.41), encoded by A1OC_RS17325 and A1OC_RS17300. MetaNetX MNXR47570.
- 8-methyl-3-oxo-nonanoyl-ACP + H+ + NADPH <=> 8-methyl-3-hydroxy-nonanoyl-ACP + NADP+ in the cytosol. 8-methyl-3-oxo-nonanoyl-ACPNADP+ oxidoreductase (EC 1.1.1.100), encoded by A1OC_RS17310 or A1OC_RS10365. MetaNetX MNXR27692.
- H+ + Hexanoyl-ACP (n-C6:0ACP) + Malonyl-[acyl-carrier protein] => 3-Oxooctanoyl-[acyl-carrier protein] + acyl carrier protein + CO2 in the cytosol. 3-oxoacyl-[acyl-carrier-protein] synthase (n-C8:0) (EC 2.3.1.41), encoded by (A1OC_RS17325 and A1OC_RS17300) or A1OC_RS19445. MetaNetX MNXR81386.
- 3-Oxooctanoyl-[acyl-carrier protein] + H+ + NADPH <=> (R)-3-Hydroxyoctanoyl-[acyl-carrier protein] + NADP+ in the cytosol. 3-oxoacyl-[acyl-carrier-protein] reductase (n-C8:0) (EC 1.1.1.100), encoded by A1OC_RS17310 or A1OC_RS10365. MetaNetX MNXR68191.
- 8-methyl-nonanoyl-ACP + H+ + Malonyl-[acyl-carrier protein] => 10-methyl-3-oxo-undecanoyl-ACP + acyl carrier protein + CO2 in the cytosol. 8-methyl-nonanoyl-ACPmalonyl-[acyl-carrier-protein] C-acyltransferase (decarboxylating) (EC 2.3.1.41), encoded by A1OC_RS17325 and A1OC_RS17300. MetaNetX MNXR47571.
- 10-methyl-3-oxo-undecanoyl-ACP + H+ + NADPH <=> 10-methyl-3-hydroxy-undecanoyl-ACP + NADP+ in the cytosol. 10-methyl-3-oxo-undecanoyl-ACPNADP+ oxidoreductase (EC 1.1.1.100), encoded by A1OC_RS17310 or A1OC_RS10365. MetaNetX MNXR27696.
- 2-Methylprop-2-enoyl-CoA + H2O => (S)-3-Hydroxyisobutyryl-CoA in the cytosol. 3-hydroxyacyl-CoA dehydratase (3-hydroxyisobutyryl-CoA) (EC 4.2.1.17), encoded by A1OC_RS20685 or (WP_005409497.1 or WP_005408796.1 or A1OC_RS16115 or A1OC_RS05755 or A1OC_RS12150 or WP_005407685.1 or WP_005407686.1 or WP_005409472.1). MetaNetX MNXR32870.
- 2-methylcrotonoyl-CoA(4-) + H2O <=> (2S,3S)-3-hydroxy-2-methylbutanoyl-CoA(4-) in the cytosol. 2-Methylprop-2-enoyl-CoA (2-Methylbut-2-enoyl-CoA) (EC 4.2.1.17), encoded by (WP_005408796.1 or WP_005409497.1 or A1OC_RS16115 or WP_005407686.1 or WP_005409472.1 or WP_005407685.1 or A1OC_RS05755 or A1OC_RS12150) or A1OC_RS20685. MetaNetX MNXR1873.
- (2S,3S)-3-hydroxy-2-methylbutanoyl-CoA(4-) + NAD+ <=> 2-methylacetoacetyl-CoA(4-) + H+ + NADH in the cytosol. 3-hydroxyacyl-CoA dehydrogenase (2-Methylacetoacetyl-CoA) (EC 1.1.1.35), encoded by (A1OC_RS20685 and (A1OC_RS05755 or A1OC_RS12150 or WP_005409293.1 or A1OC_RS11345 or WP_005410607.1)) or K7574_RS09565 or (WP_005410607.1 or A1OC_RS11345 or WP_005409293.1 or A1OC_RS05755 or A1OC_RS12150). MetaNetX MNXR2909.
- ATP + CoA + tetradecanoate (n-C14:0) => AMP + Diphosphate + Tetradecanoyl-CoA (n-C14:0CoA) in the cytosol. Fatty-Acid- Coenzyme A Ligase (Tetradecanoate) (EC 6.2.1.3), encoded by WP_005409498.1 or A1OC_RS11200.
- ATP + CoA + Hexadecanoate (n-C16:0) => AMP + Palmitoyl-CoA (n-C16:0CoA) + Diphosphate in the cytosol. C160 Fatty Acid Activation (EC 6.2.1.3), encoded by A1OC_RS11200 or WP_005409498.1.
- ATP + CoA + Hexadecenoate (n-C16:1) <=> AMP + Hexadecenoyl-CoA (n-C16:1CoA) + Diphosphate in the cytosol. Fatty-Acid- Coenzyme A Ligase (Hexadecenoate), encoded by A1OC_RS11200 or WP_005409498.1. MetaNetX MNXR99156.
- ATP + CoA + octadecanoate (n-C18:0) => AMP + Diphosphate + Stearoyl-CoA (n-C18:0CoA) in the cytosol. C180 Fatty Acid Activation (EC 6.2.1.3), encoded by WP_005409498.1 or A1OC_RS11200.
- ATP + CoA + octadecenoate (n-C18:1) => AMP + Octadecenoyl-CoA (n-C18:1CoA) + Diphosphate in the cytosol. C181 Fatty Acid Activation (EC 6.2.1.3), encoded by WP_005409498.1 or A1OC_RS11200.
- ATP + CoA + Fatty acid (Anteiso-C15:0) <=> fa4coa,Anteiso-C15:0 CoA Anteisopentadecanoyl-CoA + AMP + Diphosphate in the cytosol. fatty-acid--CoA ligase (ANTEISO15) (EC 6.2.1.3), encoded by WP_005409498.1 or A1OC_RS11200. MetaNetX MNXR27602.
- ATP + CoA + Fatty acid (Anteiso-C17:0) <=> fa12coa,Anteiso-C17:0 CoA Anteisoheptadecanoyl-CoA + AMP + Diphosphate in the cytosol. fatty-acid--CoA ligase (ANTEISO17) (EC 6.2.1.3), encoded by A1OC_RS11200 or WP_005409498.1. MetaNetX MNXR27605.
- ATP + CoA + Fatty acid (Iso-C14:0) <=> AMP + fa1coa,Iso-C14:0 CoA Isotetradecanoyl-CoA + Diphosphate in the cytosol. fatty-acid--CoA ligase (ISO14) (EC 6.2.1.3), encoded by A1OC_RS11200 or WP_005409498.1. MetaNetX MNXR27601.
- ATP + CoA + Fatty acid (Iso-C15:0) <=> AMP + fa3coa,Iso-C15:0 CoA Isopentadecanoyl-CoA + Diphosphate in the cytosol. fatty-acid--CoA ligase (ISO15) (EC 6.2.1.3), encoded by A1OC_RS11200 or WP_005409498.1. MetaNetX MNXR27603.
- ATP + CoA + Fatty acid (iso-C16:0) <=> AMP + fa6coa,Iso-C16:0 CoA Isohexadecanoyl-CoA + Diphosphate in the cytosol. fatty-acid--CoA ligase (ISO16) (EC 6.2.1.3), encoded by WP_005409498.1 or A1OC_RS11200. MetaNetX MNXR27604.
- ATP + CoA + Fatty acid (Iso-C17:0) <=> AMP + fa11coa, Iso-C17:0 CoA Isoheptadecanoyl-CoA + Diphosphate in the cytosol. fatty-acid--CoA ligase (ISO17) (EC 6.2.1.3), encoded by A1OC_RS11200 or WP_005409498.1. MetaNetX MNXR27606.
- Acetoacetyl-CoA + H+ + NADH <=> (S)-3-hydroxybutanoyl-CoA(4-) + NAD+ in the cytosol. 3-hydroxyacyl-CoA dehydrogenase (acetoacetyl-CoA) (EC 1.1.1.35), encoded by ((A1OC_RS11345 or WP_005410607.1 or A1OC_RS05755 or A1OC_RS12150 or WP_005409293.1) and A1OC_RS20685) or (WP_005410607.1 or A1OC_RS11345 or WP_005409293.1 or A1OC_RS12150 or A1OC_RS05755). MetaNetX MNXR2899.
- (S)-3-hydroxybutanoyl-CoA(4-) <=> crotonoyl-CoA(4-) + H2O in the cytosol. 3-hydroxyacyl-CoA dehydratase (3-hydroxybutanoyl-CoA) (EC 4.2.1.17), encoded by WP_005409497.1 or WP_005408796.1 or A1OC_RS16115 or A1OC_RS05755 or A1OC_RS12150 or WP_005407685.1 or WP_005409472.1 or WP_005407686.1. MetaNetX MNXR1863.
- 3-Oxohexanoyl-CoA + H+ + NADH <=> (S)-3-Hydroxyhexanoyl-CoA + NAD+ in the cytosol. 3-hydroxyacyl-CoA dehydrogenase (3-oxohexanoyl-CoA) (EC 1.1.1.35), encoded by (A1OC_RS20685 and (A1OC_RS12150 or A1OC_RS05755 or WP_005409293.1 or A1OC_RS11345 or WP_005410607.1)) or (A1OC_RS11345 or WP_005410607.1 or A1OC_RS05755 or A1OC_RS12150 or WP_005409293.1). MetaNetX MNXR2901.
- 3-Oxooctanoyl-CoA + H+ + NADH <=> (S)-3-Hydroxyoctanoyl-CoA + NAD+ in the cytosol. 3-hydroxyacyl-CoA dehydrogenase (3-oxooctanoyl-CoA) (EC 1.1.1.35), encoded by ((A1OC_RS05755 or A1OC_RS12150 or WP_005409293.1 or A1OC_RS11345 or WP_005410607.1) and A1OC_RS20685) or (WP_005410607.1 or A1OC_RS11345 or WP_005409293.1 or A1OC_RS12150 or A1OC_RS05755). MetaNetX MNXR2902.
- (S)-3-Hydroxyoctanoyl-CoA <=> H2O + trans-Oct-2-enoyl-CoA in the cytosol. 3-hydroxyacyl-CoA dehydratase (3-hydroxyoctanoyl-CoA) (EC 4.2.1.17), encoded by WP_005408796.1 or WP_005409497.1 or A1OC_RS16115 or WP_005407685.1 or WP_005407686.1 or WP_005409472.1 or A1OC_RS05755 or A1OC_RS12150. MetaNetX MNXR1867.
- 3-Oxodecanoyl-CoA + H+ + NADH <=> (S)-3-Hydroxydecanoyl-CoA + NAD+ in the cytosol. 3-hydroxyacyl-CoA dehydrogenase (3-oxodecanoyl-CoA) (EC 1.1.1.35), encoded by (A1OC_RS20685 and (WP_005410607.1 or A1OC_RS11345 or WP_005409293.1 or A1OC_RS05755 or A1OC_RS12150)) or (A1OC_RS05755 or A1OC_RS12150 or WP_005409293.1 or A1OC_RS11345 or WP_005410607.1). MetaNetX MNXR2903.
- (S)-3-Hydroxydecanoyl-CoA <=> trans-Dec-2-enoyl-CoA + H2O in the cytosol. 3-hydroxyacyl-CoA dehydratase (3-hydroxydecanoyl-CoA) (EC 4.2.1.17), encoded by A1OC_RS16115 or WP_005408796.1 or WP_005409497.1 or WP_005409472.1 or WP_005407686.1 or WP_005407685.1 or A1OC_RS12150 or A1OC_RS05755. MetaNetX MNXR1868.
- 3-Oxododecanoyl-CoA + H+ + NADH <=> (S)-3-Hydroxydodecanoyl-CoA + NAD+ in the cytosol. 3-hydroxyacyl-CoA dehydrogenase (3-oxododecanoyl-CoA) (EC 1.1.1.35), encoded by ((WP_005409293.1 or A1OC_RS05755 or A1OC_RS12150 or WP_005410607.1 or A1OC_RS11345) and A1OC_RS20685) or (A1OC_RS11345 or WP_005410607.1 or A1OC_RS05755 or A1OC_RS12150 or WP_005409293.1). MetaNetX MNXR2904.
- (S)-3-Hydroxydodecanoyl-CoA <=> trans-Dodec-2-enoyl-CoA + H2O in the cytosol. 3-hydroxyacyl-CoA dehydratase (3-hydroxydodecanoyl-CoA) (EC 4.2.1.17), encoded by WP_005407685.1 or WP_005407686.1 or WP_005409472.1 or A1OC_RS05755 or A1OC_RS12150 or WP_005408796.1 or WP_005409497.1 or A1OC_RS16115. MetaNetX MNXR1869.
- 3-Oxotetradecanoyl-CoA + H+ + NADH <=> (S)-3-Hydroxytetradecanoyl-CoA + NAD+ in the cytosol. 3-hydroxyacyl-CoA dehydrogenase (3-oxotetradecanoyl-CoA) (EC 1.1.1.35), encoded by ((A1OC_RS05755 or A1OC_RS12150 or WP_005409293.1 or A1OC_RS11345 or WP_005410607.1) and A1OC_RS20685) or (A1OC_RS05755 or A1OC_RS12150 or WP_005409293.1 or A1OC_RS11345 or WP_005410607.1). MetaNetX MNXR2905.
- (S)-3-Hydroxytetradecanoyl-CoA <=> H2O + trans-Tetradec-2-enoyl-CoA in the cytosol. 3-hydroxyacyl-CoA dehydratase (3-hydroxytetradecanoyl-CoA) (EC 4.2.1.17), encoded by A1OC_RS12150 or A1OC_RS05755 or WP_005409472.1 or WP_005407685.1 or WP_005407686.1 or A1OC_RS16115 or WP_005409497.1 or WP_005408796.1. MetaNetX MNXR1870.
- 3-oxopalmitoyl-CoA(4-) + H+ + NADH <=> (S)-3-Hydroxyhexadecanoyl-CoA + NAD+ in the cytosol. 3-hydroxyacyl-CoA dehydrogenase (3-oxohexadecanoyl-CoA) (EC 1.1.1.35), encoded by (A1OC_RS20685 and (WP_005410607.1 or A1OC_RS11345 or WP_005409293.1 or A1OC_RS05755 or A1OC_RS12150)) or (WP_005409293.1 or A1OC_RS05755 or A1OC_RS12150 or WP_005410607.1 or A1OC_RS11345). MetaNetX MNXR2906.
- (S)-3-Hydroxyhexadecanoyl-CoA <=> H2O + trans-Hexadec-2-enoyl-CoA in the cytosol. 3-hydroxyacyl-CoA dehydratase (3-hydroxyhexadecanoyl-CoA) (EC 4.2.1.17), encoded by WP_005409497.1 or WP_005408796.1 or A1OC_RS16115 or A1OC_RS12150 or A1OC_RS05755 or WP_005407685.1 or WP_005407686.1 or WP_005409472.1. MetaNetX MNXR1871.
- (3S)-3-Hydroxyadipyl-CoA + NAD+ => H+ + NADH + 3-Oxoadipyl-CoA in the cytosol. 3-hydroxyadipyl-CoA dehydrogenase (NADH) (EC 1.1.1.35), encoded by ((A1OC_RS11345 or WP_005410607.1 or A1OC_RS12150 or A1OC_RS05755 or WP_005409293.1) and A1OC_RS20685) or (WP_005409293.1 or A1OC_RS05755 or A1OC_RS12150 or WP_005410607.1 or A1OC_RS11345). MetaNetX MNXR60328.
- Acetyl-ACP + H+ + Malonyl-[acyl-carrier protein] => acyl carrier protein + Acetoacetyl-ACP + CO2 in the cytosol. beta-ketoacyl-ACP synthase (EC 2.3.1.41), encoded by (A1OC_RS17300 and A1OC_RS17325) or A1OC_RS19445. MetaNetX MNXR83172.
- Acetoacetyl-ACP + H+ + NADPH <=> (3R)-3-Hydroxyacyl-[acyl-carrier protein] + NADP+ in the cytosol. 3-oxoacyl-[acyl-carrier-protein] reductase (n-C4:0) (EC 1.1.1.100), encoded by A1OC_RS10365 or A1OC_RS17310. MetaNetX MNXR74285.
- arachidyl coenzyme A + H2O <=> arachidate + CoA + H+ in the cytosol. Palmitoyl Coenzyme A Hydrolase, encoded by A1OC_RS16100 or A1OC_RS04745. MetaNetX MNXR103462.
- docosanoylcoa + H2O <=> CoA + Behenic acid + H+ in the cytosol. Palmitoyl Coenzyme A Hydrolase, encoded by A1OC_RS03775 or WP_005411006.1. MetaNetX MNXR103463.
- H2O + tetracosanoyl-CoA (n-C24:0CoA) <=> CoA + H+ + lignocerate in the cytosol. Palmitoyl Coenzyme A Hydrolase (EC 3.1.2.2), encoded by WP_005411006.1 or A1OC_RS03775.
- H2O + nervonyl coenzyme A <=> CoA + H+ + nervonate in the cytosol. RE3237, encoded by WP_005411006.1 or A1OC_RS03775. MetaNetX MNXR103843.
- 11-cis-eicosenoyl-CoA + H2O <=> Eicosenoic acid + CoA + H+ in the cytosol. RE3238, encoded by WP_005411006.1 or A1OC_RS03775. MetaNetX MNXR103844.
- cis-13-docosenoyl-CoA + H2O <=> CoA + docosenoic acid (C22:1) + H+ in the cytosol. RE3239, encoded by A1OC_RS03775 or WP_005411006.1. MetaNetX MNXR103845.

Genes: A1OC_RS17310, A1OC_RS10365, A1OC_RS17325, A1OC_RS17300, A1OC_RS19445, WP_005409497.1, WP_005408796.1, A1OC_RS16115, A1OC_RS05755, A1OC_RS12150, WP_005407685.1, WP_005409472.1, WP_005407686.1, A1OC_RS20685, WP_005409498.1, A1OC_RS11200, A1OC_RS11345, WP_005410607.1, WP_005409293.1, K7574_RS09565, A1OC_RS16100, A1OC_RS04745, A1OC_RS03775, WP_005411006.1